A KEGG organism pathway
Organism: Sulfolobales archaeon HS-7 (Prokaryotes > Archaea > Thermoproteota > unclassified Sulfolobales)
Genes are placed on KEGG's reference pathway by orthology. The organism may not use every step.

## Reactions
  beta-D-Glucuronoside => D-Glucuronate. H2O + beta-D-Glucuronoside <=> D-Glucuronate + Alcohol (R01478, EC 3.2.1.31). Catalysed by beta-glucuronidase: HS7_14610.
  D-Glucuronolactone <=> D-Glucarate. D-Glucuronolactone + NAD+ + 2 H2O <=> D-Glucarate + NADH + H+ (R02957, EC 1.2.1.3). Catalysed by aldehyde dehydrogenase (NAD+): HS7_10320.
  2,5-Dioxopentanoate <=> 2-Oxoglutarate. 2,5-Dioxopentanoate + NADP+ + H2O <=> 2-Oxoglutarate + NADPH + H+ (R00264, EC 1.2.1.3). Catalysed by aldehyde dehydrogenase (NAD+): HS7_10320.

## Compounds on the reference map, across all species
Pyruvate; 2-Oxoglutarate; UDP-glucose; Ascorbate; GDP-mannose; myo-Inositol; UDP-glucuronate; D-Glucuronate; D-Arabinose; D-Xylulose 5-phosphate; L-Arabinose; D-Galacturonate; 2,5-Dioxopentanoate; L-Arabinonate; D-Tagaturonate; UDP-D-galacturonate; 3-Dehydro-L-gulonate; D-Arabinono-1,4-lactone; 5-Dehydro-4-deoxy-D-glucarate; 2-Dehydro-3-deoxy-L-arabinonate; L-Gulonate; D-Glucarate; D-Arabinonate; D-Galactarate; L-Gulono-1,4-lactone; Monodehydroascorbate; L-Ribulose 5-phosphate; L-Arabinono-1,4-lactone; L-Galactono-1,4-lactone; 2-Hydroxy-3-oxopropanoate; Threonate; L-Galactose; GDP-L-galactose; D-Glucuronolactone; beta-D-Glucuronoside; 3-Dehydro-L-threonate; L-xylo-Hexulonolactone; L-Xylulose 5-phosphate; 2-Dehydro-3-deoxy-D-xylonate; 2-Dehydro-3-deoxy-D-glucarate; 1-Phospho-alpha-D-galacturonate; (4R,5S)-4,5,6-Trihydroxy-2,3-dioxohexanoate; D-Glucuronate 1-phosphate; L-Xylonate; L-Lyxonate; Dehydroascorbate; Dehydro-D-arabinono-1,4-lactone; 3-Dehydro-L-gulonate 6-phosphate; L-Gulose; L-Gulose 1-phosphate; GDP-L-gulose; beta-L-Galactose 1-phosphate; L-Galactonate; L-Ascorbate 6-phosphate; D-Galactaro-1,5-lactone; D-Galactaro-1,4-lactone; L-Galactono-1,5-lactone

Name of this pathway: Ascorbate and aldarate metabolism - Sulfolobales archaeon HS-7
KEGG pathway sahs00053
Class: Metabolism > Carbohydrate metabolism

## Related pathways
  Citrate cycle (TCA cycle); Pentose and glucuronate interconversions; Fructose and mannose metabolism; Amino sugar and nucleotide sugar metabolism; Glyoxylate and dicarboxylate metabolism
